Tyrosine metabolism in Bacillus fordii DSM 16014
Subsystem of AGORA2 Bacillus fordii DSM 16014, a genome-scale metabolic model of Bacillus fordii DSM 16014, version 2.01. It holds 11 reactions and 31 genes.

reaction | equation | compartment | EC | gene rule | PMID
34DHOXPEGOX: 3, 4-Dihydroxyphenylethyleneglycol:NAD+ Oxidoreductase | 3,4-Dihydroxymandelaldehyde + H+ + NADH ⇌ 3,4-Dihydroxyphenylethyleneglycol + NAD+ | cytosol | 1.1.1.1 | g.29556.CDS.3954 or g.29556.CDS.1521 or g.29556.CDS.3921 or g.29556.CDS.1701 or g.29556.CDS.3202 or g.29556.CDS.714 or g.29556.CDS.2540 or g.29556.CDS.2428 | -
3HPHACOX: 3-Hydroxyphenylacetate,NADH:oxygen oxidoreductase (3-hydroxylating) | 3-Hydroxyphenylacetate + H+ + NADH + O2 → (3,4-dihydroxyphenyl)acetate + H2O + NAD+ | cytosol | 1.14.13.3 | g.29556.CDS.2094 or g.29556.CDS.3819 or g.29556.CDS.3890 or g.29556.CDS.2311 | -
DHPDO: 3,4-dihydroxyphenylacetate 2,3-dioxygenase | (3,4-dihydroxyphenyl)acetate + O2 → 5-Carboxymethyl-2-hydroxymuconate semialdehyde + H+ | cytosol | 1.13.11.15 | g.29556.CDS.2424 or g.29556.CDS.2424 | -
4C2HM6SADH: 4 carboxy 2 hydroxymuconate 6 semialdehyde dehydrogenase | 5-Carboxymethyl-2-hydroxymuconate semialdehyde + H2O + NAD+ → 5-Carboxymethyl-2-hydroxymuconate + 2 H+ + NADH | cytosol | 1.1.1.312 | g.29556.CDS.2627 or g.29556.CDS.3406 | -
5CM2HMUDI: 5 carboxymethyl 2 hydroxymuconate delta isomerase | 5-Carboxymethyl-2-hydroxymuconate ⇌ 5-Carboxy-2-oxohept-3-enedioate | cytosol | 5.3.3.10 | g.29556.CDS.2379 | -
5C2O3EDDC: 5 carboxy 2 oxohept 3 enedioate decarboxylation | 5-Carboxy-2-oxohept-3-enedioate + H+ → 2-Hydroxyhepta-2-4-dienedioate + CO2 | cytosol | 4.1.1.68 | g.29556.CDS.2369 or g.29556.CDS.2795 | -
HHDDI: 2-hydroxyhepta-2,4-diene-1,7-dioate isomerase | 2-Hydroxyhepta-2-4-dienedioate ⇌ 2-Oxohept-3-ene-1,7-dioate | cytosol | 4.1.1.68 | g.29556.CDS.2369 or g.29556.CDS.2795 | -
4HP34DHPD: 4-hydroxyphenylacetate,nadh[c]:oxygen oxidoreductase (3-hydroxylating) | 4-hydroxyphenylacetate + H+ + NADH + O2 → (3,4-dihydroxyphenyl)acetate + H2O + NAD+ | cytosol | 1.14.13.3 | g.29556.CDS.2094 or g.29556.CDS.3819 or g.29556.CDS.3890 or g.29556.CDS.2311 | -
PPND: prephenate dehydrogenase | NAD+ + Prephenate → 3-(4-hydroxyphenyl)pyruvate + CO2 + NADH | cytosol | 1.3.1.12 | 1121090.3.2159_15.peg | -
TYRTA: Tyrosine Transaminase | 2-Oxoglutarate + L-tyrosine ⇌ 3-(4-hydroxyphenyl)pyruvate + L-glutamate | cytosol | 2.6.1.1, 2.6.1.5, 2.6.1.57, 2.6.1.9 | 1121090.3.1862_21.peg or 1121090.3.1928_21.peg or 1121090.3.1929_21.peg or 1121090.3.2137_21.peg or 1121090.3.2158_17_20.peg or 1121090.3.2158_17_20.peg or 1121090.3.3203_21.peg or 1121090.3.3204_21.peg or 1121090.3.3443_20.peg or 1121090.3.3628_21.peg or 1121090.3.3950_21.peg or 1121090.3.4209_21.peg | -
PPND2: PrephenateNADP+ oxidoreductase(decarboxylating) | NADP+ + Prephenate → 3-(4-hydroxyphenyl)pyruvate + CO2 + NADPH | cytosol | 1.3.1.13 | g.29556.CDS.2147 | -

Genes: g.29556.CDS.3954, g.29556.CDS.1521, g.29556.CDS.3921, g.29556.CDS.1701, g.29556.CDS.3202, g.29556.CDS.714, g.29556.CDS.2540, g.29556.CDS.2428, g.29556.CDS.2094, g.29556.CDS.3819, g.29556.CDS.3890, g.29556.CDS.2311, g.29556.CDS.2627, g.29556.CDS.3406, g.29556.CDS.2369, g.29556.CDS.2795, g.29556.CDS.2379, g.29556.CDS.2424, 1121090.3.2159_15.peg, g.29556.CDS.2147, 1121090.3.1862_21.peg, 1121090.3.1928_21.peg, 1121090.3.1929_21.peg, 1121090.3.2137_21.peg, 1121090.3.2158_17_20.peg, 1121090.3.3203_21.peg, 1121090.3.3204_21.peg, 1121090.3.3443_20.peg, 1121090.3.3628_21.peg, 1121090.3.3950_21.peg, 1121090.3.4209_21.peg